sulfoquinovosyl diacylglycerol biosynthesis

Organism: Oryza glaberrima
Source: OglaberrimaCyc enzyme list, placed on PMN pathways by enzyme name (computationally predicted pathway/genome database)

Identifier: PWYQT-4427
Synonyms: SQDG biosynthesis
Pathway class: Fatty Acid and Lipid Biosynthesis
Evidence in the reference record: computational

Summary (from the reference record of this pathway):
Photosynthetic membranes, such as plant chloroplast membranes, need a certain amount of anionic lipids for their proper function. These anionic lipids can be either provided as phospholipids (i.e. phosphatidylglycerol) or sulfolipids (i.e. sulfoquinovosyldiacylglycerol or SQDG). SQDG is also classified as a glycolipid. However the characteristic structure of SQDG is the unique head group constituent sulfoquinovose, which is a derivative of glucose where 6-hydroxy is replaced by sulfonate. The synthesis of SQDG is not crucial under normal growth condition. It only becomes important when phosphate is limited[PMID 9465123]. Under such conditions, the increase of SQDG levels compensates the decrease of phospholipids and ensures a constant proportion of anionic lipids in chloroplast membranes [PMID 14675442].

Steps:
1. UDP-α-D-glucose + sulfite + H+ => UDP-α-D-sulfoquinovopyranose + H2O (EC 3.13.1.1; RXN-1223)
   enzyme: UDP-sulfoquinovose synthase, encoded by ORGLA05G0128000
2. UDP-α-D-sulfoquinovopyranose + a 1,2-diacyl-sn-glycerol => a 1,2-diacyl-3-(6-sulfo-α-D-quinovosyl)-sn-glycerol + UDP + H+ (EC 2.4.1; RXN-1224)
   enzyme: sulfoquinovosyldiacylglycerol synthase, encoded by ORGLA01G0023400, ORGLA03G0112400, ORGLA07G0000200

Genes (4): ORGLA05G0128000, ORGLA01G0023400, ORGLA03G0112400, ORGLA07G0000200
